L-kynurenine degradation in Nocardioides flavescens

Class: Amino-acid degradation. Proteins placed by automatic annotation (unreviewed entries).

Sub-pathway: L-alanine and anthranilate from L-kynurenine
Step 1 of 1: kynureninase (EC 3.7.1.3). Genes: GRQ65_01150 (A0A6L7ELH7)
  3-hydroxy-L-kynurenine + H2O = 3-hydroxyanthranilate + L-alanine + H(+) [RHEA:25143]
  L-kynurenine + H2O = anthranilate + L-alanine + H(+) [RHEA:16813]
